Pathway: Glycerophospholipid metabolism - Acidiphilium cryptum
KEGG pathway acr00564
Organism: Acidiphilium cryptum (Prokaryotes > Bacteria > Alphaproteobacteria > Acidiphilium)
Genes are placed on KEGG's reference pathway by orthology. The organism may not use every step.
Class: Metabolism > Lipid metabolism

[Phosphatidylcholine (PC) biosynthesis, PE => PC (module M00091, complete in this genome)]
Step 1: Phosphatidylethanolamine => Phosphatidyl-N-methylethanolamine. S-Adenosyl-L-methionine + Phosphatidylethanolamine <=> S-Adenosyl-L-homocysteine + Phosphatidyl-N-methylethanolamine (R02056, EC 2.1.1.17). Catalysed by phosphatidylethanolamine/phosphatidyl-N-methylethanolamine N-methyltransferase: Acry_2168.
Step 2: Phosphatidyl-N-methylethanolamine => Phosphatidyl-N-dimethylethanolamine. S-Adenosyl-L-methionine + Phosphatidyl-N-methylethanolamine <=> S-Adenosyl-L-homocysteine + Phosphatidyl-N-dimethylethanolamine (R03424, EC 2.1.1.71). Catalysed by phosphatidylethanolamine/phosphatidyl-N-methylethanolamine N-methyltransferase: Acry_2168.
Step 3: Phosphatidyl-N-dimethylethanolamine => Phosphatidylcholine. S-Adenosyl-L-methionine + Phosphatidyl-N-dimethylethanolamine <=> S-Adenosyl-L-homocysteine + Phosphatidylcholine (R01320, EC 2.1.1.71). Catalysed by phosphatidylethanolamine/phosphatidyl-N-methylethanolamine N-methyltransferase: Acry_2168.

[Phosphatidylethanolamine (PE) biosynthesis, PA => PS => PE (module M00093, complete in this genome)]
Step 1: Phosphatidate => CDP-diacylglycerol. CTP + Phosphatidate <=> Diphosphate + CDP-diacylglycerol (R01799, EC 2.7.7.41). Catalysed by phosphatidate cytidylyltransferase: Acry_2556.
Step 2: CDP-diacylglycerol => Phosphatidylserine. CDP-diacylglycerol + L-Serine <=> CMP + Phosphatidylserine (R01800, EC 2.7.8.8). Catalysed by CDP-diacylglycerol---serine O-phosphatidyltransferase: Acry_2686.
Step 3: Phosphatidylserine => Phosphatidylethanolamine. Phosphatidylserine <=> Phosphatidylethanolamine + CO2 (R02055, EC 4.1.1.65). Catalysed by phosphatidylserine decarboxylase: Acry_2687.

[Further reactions]
- Phosphatidylcholine => Choline phosphate + 1,2-Diacyl-sn-glycerol. Phosphatidylcholine + H2O <=> 1,2-Diacyl-sn-glycerol + Choline phosphate (R01312, EC 3.1.4.3). Catalysed by phospholipase C: Acry_3054, Acry_0881.
- sn-Glycero-3-phosphocholine => sn-Glycerol 3-phosphate + Choline. sn-Glycero-3-phosphocholine + H2O <=> Choline + sn-Glycerol 3-phosphate (R01030, EC 3.1.4.46). Catalysed by glycerophosphoryl diester phosphodiesterase: Acry_0560.
- sn-Glycerol 3-phosphate <=> Glycerone phosphate. sn-Glycerol 3-phosphate + NAD+ <=> Glycerone phosphate + NADH + H+ (R00842, EC 1.1.1.94). Catalysed by glycerol-3-phosphate dehydrogenase (NAD(P)+): Acry_1484.
- 1-Acyl-sn-glycerol 3-phosphate => Phosphatidate. Phosphatidate + CoA <=> 1-Acyl-sn-glycerol 3-phosphate + Acyl-CoA (R02241, EC 2.3.1.51). Catalysed by 1-acyl-sn-glycerol-3-phosphate acyltransferase: Acry_3081.
- sn-Glycerol 3-phosphate <=> Glycerone phosphate. sn-Glycerol 3-phosphate + NADP+ <=> Glycerone phosphate + NADPH + H+ (R00844, EC 1.1.1.94). Catalysed by glycerol-3-phosphate dehydrogenase (NAD(P)+): Acry_1484.
- sn-Glycerol 3-phosphate <=> Glycerone phosphate. sn-Glycerol 3-phosphate + FAD <=> Glycerone phosphate + FADH2 (R00848, EC 1.1.5.3). Catalysed by glycerol-3-phosphate dehydrogenase: Acry_2385.
- Phosphatidylethanolamine => Ethanolamine phosphate + 1,2-Diacyl-sn-glycerol. Phosphatidylethanolamine + H2O <=> 1,2-Diacyl-sn-glycerol + Ethanolamine phosphate (R02052, EC 3.1.4.3). Catalysed by phospholipase C: Acry_3054, Acry_0881.
- sn-Glycero-3-phosphoethanolamine => Ethanolamine + sn-Glycerol 3-phosphate. sn-Glycero-3-phosphoethanolamine + H2O <=> Ethanolamine + sn-Glycerol 3-phosphate (R01470, EC 3.1.4.46). Catalysed by glycerophosphoryl diester phosphodiesterase: Acry_0560.
- CDP-diacylglycerol => Phosphatidylglycerophosphate. CDP-diacylglycerol + sn-Glycerol 3-phosphate <=> CMP + Phosphatidylglycerophosphate (R01801, EC 2.7.8.5). Catalysed by CDP-diacylglycerol---glycerol-3-phosphate 3-phosphatidyltransferase: Acry_1825.
- Phosphatidylglycerophosphate => Phosphatidylglycerol. Phosphatidylglycerophosphate + H2O <=> Phosphatidylglycerol + Orthophosphate (R02029, EC 3.1.3.27). Catalysed by phosphatidylglycerophosphatase A: Acry_1910.
- Phosphatidylglycerol => 1,2-Diacyl-sn-glycerol + 1,2-Diacyl-sn-glycerol. Phosphatidylglycerol + H2O <=> 1,2-Diacyl-sn-glycerol + sn-Glycerol 3-phosphate (R02027, EC 3.1.4.3). Catalysed by phospholipase C: Acry_3054, Acry_0881.
- Phosphatidylglycerol => Cardiolipin. 2 Phosphatidylglycerol <=> Cardiolipin + Glycerol (R07390, EC 2.7.8.-). Catalysed by cardiolipin synthase A/B: Acry_1430.

[Modules complete in this genome]
- Phosphatidylcholine (PC) biosynthesis, PE => PC (M00091)
- Phosphatidylethanolamine (PE) biosynthesis, PA => PS => PE (M00093)
